Organism: Homo sapiens
Evidence: text mining, prediction, high-throughput screens or automatic expansion of pathway diagrams; not curated as such by hand

Text-mined or predicted regulation:
1. Transcription factors without a cited paper, each regulates transcription of [this gene product]: CTCF [PAZAR, DoRothEA confidence D]

Intercellular roles and location: cell surface, plasma membrane, receptor, transmembrane

Target: OR4M1
Identifier: Q8NGD0
Protein name: Olfactory receptor 4M1